EMBL GEMs Janibacter limosus NBRC 16128: Carbohydrates and related molecules
Organism: Janibacter limosus NBRC 16128
4 reactions and 2 genes.
The model file names no subsystems; reactions are grouped by the subsystem or pathway that their identifiers have in BiGG, VMH, KEGG or MetaCyc, so a group may be only a fragment of its pathway.

- H2O + NAD+ + Propanal -> 2 H+ + NADH + Propionate (n-C3:0) in the cytosol. Aldehyde dehydrogenase  propanal  NAD, encoded by WP_068259908.1.
- H2O + Formamide -> Formate + Ammonium in the cytosol. FORAMD (EC 3.5.1.49), encoded by WP_068259011.1.
- ATP + 2-Inosose -> ADP + Dihydroxyacetone phosphate + 2 H+ + Malonate semialdehyde in the cytosol. Inositol catabolic reactions  lumped, no gene assigned.
- 2-Methylcitrate <-> Methylisocitrate in the cytosol. Methyl cis aconitase, no gene assigned.

Genes: WP_068259908.1, WP_068259011.1